Organism: Tripterygium wilfordii
Source: MapMan bin assignment (PLAZA 5.0)

Genes assigned to this bin (1):
- TWI34G0082

MapMan bin: RNA biosynthesis > RNA polymerase II-dependent transcription > transcription elongation > PAF1C transcription initiation and elongation complex > component VIP6/CTR9
Identifier: 15.3.5.1.4
Parent bin: RNA biosynthesis > RNA polymerase II-dependent transcription > transcription elongation > PAF1C transcription initiation and elongation complex
